Protein homeostasis > ubiquitin-proteasome system > ubiquitin-fold protein conjugation > RUB/NEDD8 conjugation (neddylation) > RUB ligase E3 activities
Lotus japonicus, MapMan bin assignment (MapMan store resource 543)

Identifier: 19.2.2.3.4
Parent bin: Protein homeostasis > ubiquitin-proteasome system > ubiquitin-fold protein conjugation > RUB/NEDD8 conjugation (neddylation)
Child terms with annotated genes: Protein homeostasis > ubiquitin-proteasome system > ubiquitin-fold protein conjugation > RUB/NEDD8 conjugation (neddylation) > RUB ligase E3 activities > RUB ligase E3 protein (RBX1) (2); Protein homeostasis > ubiquitin-proteasome system > ubiquitin-fold protein conjugation > RUB/NEDD8 conjugation (neddylation) > RUB ligase E3 activities > RUB ligase E3 protein (DCN1) (1)

Protein homeostasis > ubiquitin-proteasome system > ubiquitin-fold protein conjugation > RUB/NEDD8 conjugation (neddylation) > RUB ligase E3 activities > RUB ligase E3 protein (RBX1) (2):
- lotjagi3g1v0190400
- lotjagi3g1v0464700

Protein homeostasis > ubiquitin-proteasome system > ubiquitin-fold protein conjugation > RUB/NEDD8 conjugation (neddylation) > RUB ligase E3 activities > RUB ligase E3 protein (DCN1) (1):
- lotjagi3g1v0133600
